Phospholipid metabolism in Rhagologus leucostigma

Class: Lipid metabolism. Proteins placed by automatic annotation (unreviewed entries).

Member: phosphatidate phosphatase (EC 3.1.3.4); diacylglycerol diphosphate phosphatase (EC 3.6.1.75). Genes: Plpp4 (RHALEU_R06071, A0A7K8CH93)
  a 1,2-diacyl-sn-glycero-3-phosphate + H2O = a 1,2-diacyl-sn-glycerol + phosphate [RHEA:27429]
  1-(9Z-octadecenoyl)-sn-glycero-3-phosphate + H2O = 1-(9Z-octadecenoyl)-sn-glycerol + phosphate [RHEA:39835]
  a 1,2-diacyl-sn-glycerol 3-diphosphate + H2O = a 1,2-diacyl-sn-glycero-3-phosphate + phosphate + H(+) [RHEA:27449]
  1,2-dioctanoyl-sn-glycero-3-diphosphate + H2O = 1,2-dioctanoyl-sn-glycero-3-phosphate + phosphate + H(+) [RHEA:42856]
  1,2-dioctanoyl-sn-glycero-3-phosphate + H2O = 1,2-dioctanoyl-sn-glycerol + phosphate [RHEA:42860]
Member: phosphatidate phosphatase (EC 3.1.3.4); diacylglycerol diphosphate phosphatase (EC 3.6.1.75); 2-lysophosphatidate phosphatase (EC 3.1.3.106). Genes: Plpp1 (RHALEU_R03778, A0A7K8BUI6)
  a 1,2-diacyl-sn-glycero-3-phosphate + H2O = a 1,2-diacyl-sn-glycerol + phosphate [RHEA:27429]
  (9Z)-octadecenoyl-sn-glycero-3-phosphate + H2O = (9Z-octadecenoyl)-glycerol + phosphate [RHEA:50884]
  a monoacyl-sn-glycero-3-phosphate + H2O = a monoacylglycerol + phosphate [RHEA:46736]
  1,2-di-(9Z-octadecenoyl)-sn-glycero-3-phosphate + H2O = 1,2-di-(9Z-octadecenoyl)-sn-glycerol + phosphate [RHEA:43244]
  an N-acylsphing-4-enine 1-phosphate + H2O = an N-acylsphing-4-enine + phosphate [RHEA:33743]
  N-(9Z-octadecenoyl)-ethanolamine phosphate + H2O = N-(9Z-octadecenoyl) ethanolamine + phosphate [RHEA:62160]
  1,2-dihexadecanoyl-sn-glycero-3-phosphate + H2O = 1,2-dihexadecanoyl-sn-glycerol + phosphate [RHEA:43236]
  N-(octanoyl)-sphing-4-enine-1-phosphate + H2O = N-octanoylsphing-4-enine + phosphate [RHEA:62040]
  sphing-4-enine 1-phosphate + H2O = sphing-4-enine + phosphate [RHEA:27518]
  a 1,2-diacyl-sn-glycerol 3-diphosphate + H2O = a 1,2-diacyl-sn-glycero-3-phosphate + phosphate + H(+) [RHEA:27449]
  1-(9Z-octadecenoyl)-sn-glycero-3-phosphate + H2O = 1-(9Z-octadecenoyl)-sn-glycerol + phosphate [RHEA:39835]
  1-hexadecanoyl-2-(9Z-octadecenoyl)-sn-glycero-3-phosphate + H2O = 1-hexadecanoyl-2-(9Z-octadecenoyl)-sn-glycerol + phosphate [RHEA:41255]
  a 1-acyl-sn-glycero-3-phosphate + H2O = a 1-acyl-sn-glycerol + phosphate [RHEA:33155]
Other members. Genes: Lpcat1 (RHALEU_R06525, A0A7K8BUL7), Plpp5 (RHALEU_R02110, A0A7K8C1Z2)
